Organism: Alkaliphilus serpentinus. Proteins placed by automatic annotation (unreviewed entries).

Member: tRNA-guanosine(34) preQ1 transglycosylase (EC 2.4.2.29). Genes: tgt (F8153_11900, A0A833HMS3)
  7-aminomethyl-7-carbaguanine + guanosine(34) in tRNA = 7-aminomethyl-7-carbaguanosine(34) in tRNA + guanine [RHEA:24104]
Member: S-adenosylmethionine:tRNA ribosyltransferase-isomerase (EC 2.4.99.17). Genes: queA (F8153_11905, A0A833HMN6)
  7-aminomethyl-7-carbaguanosine(34) in tRNA + S-adenosyl-L-methionine = epoxyqueuosine(34) in tRNA + adenine + L-methionine + 2 H(+) [RHEA:32155]

Pathway: tRNA-queuosine biosynthesis (trna modification) in Alkaliphilus serpentinus.
